Methionine biosynthesis in Haloterrigena turkmenica DSM 5511

Genome GCF_000025325.1 (Euryarchaeota); 6 of 10 orthologous groups present.

- ThrA, Homoserine dehydrogenase (COG0460; EC 1.1.1.3): HTUR_RS04070 (WP_012942030.1, 315 aa)
- MetC, Cystathionine gamma-synthase (COG0626; EC 2.5.1.48): HTUR_RS11765 (WP_012943547.1, 401 aa), HTUR_RS22525 (WP_012945670.1, 394 aa)
- MET2, Homoserine O-acetyltransferase (COG2021; EC 2.3.1.31): HTUR_RS00330 (WP_012941301.1, 403 aa)
- MET17, O-acetylhomoserine sulfhydrylase (COG2873; EC 2.5.1.49): HTUR_RS00325 (WP_012941300.1, 443 aa), HTUR_RS03155 (WP_012941847.1, 447 aa)
- MetE, Methionine synthase II (cobalamin-independent) (COG0620; EC 2.1.1.14): HTUR_RS11810 (WP_049941715.1, 333 aa), HTUR_RS11815 (WP_012943557.1, 358 aa)
- MetK2, Archaeal S-adenosylmethionine synthetase (COG1812; EC 2.5.1.6): HTUR_RS08185 (WP_012942850.1, 401 aa)
Not found in this genome: MetA (COG1897), MetH1 (COG0646), MetH2 (COG1410), MetK (COG0192)
